Organism: Pseudomonas wadenswilerensis. Proteins placed by automatic annotation (unreviewed entries).

Member: cysteine desulfurase (EC 2.8.1.7). Genes: iscS (CCOS864_04642, A0A380T4K7)
  (sulfur carrier)-H + L-cysteine = (sulfur carrier)-SH + L-alanine [RHEA:43892]

Pathway: iron-sulfur cluster biosynthesis (cofactor biosynthesis) in Pseudomonas wadenswilerensis.
